Organism: Beta vulgaris subsp. vulgaris
Source: MapMan bin assignment (MapMan store resource 534)

Genes assigned to this bin (1):
- bv6_129190_jqgo

MapMan bin: Lipid metabolism > glycerolipid metabolism > diacylglycerol biosynthesis > phosphatidate phosphatase (LPP-epsilon)
Identifier: 5.2.2.4
Parent bin: Lipid metabolism > glycerolipid metabolism > diacylglycerol biosynthesis
